A KEGG organism pathway
Organism: Paracoccidioides brasiliensis (Eukaryotes > Fungi > Ascomycetes > Eurotiomycetes)
Genes are placed on KEGG's reference pathway by orthology. The organism may not use every step.

[Reaction sequence 1 (genes listed for only part of it)]
Step 1: 5-Phospho-alpha-D-ribose 1-diphosphate + L-Glutamine => 5-Phosphoribosylamine. 5-Phosphoribosylamine + Diphosphate + L-Glutamate <=> L-Glutamine + 5-Phospho-alpha-D-ribose 1-diphosphate + H2O (R01072, EC 2.4.2.14). Catalysed by amidophosphoribosyltransferase: PADG_04721.
Step 2: 5-Phosphoribosylamine => 5'-Phosphoribosylglycinamide. ATP + 5-Phosphoribosylamine + Glycine <=> ADP + Orthophosphate + 5'-Phosphoribosylglycinamide (R04144, EC 6.3.4.13). Catalysed by phosphoribosylamine--glycine ligase / phosphoribosylformylglycinamidine cyclo-ligase: PADG_06297.
Step 3: 5'-Phosphoribosylglycinamide => 5'-Phosphoribosyl-N-formylglycinamide. 10-Formyltetrahydrofolate + 5'-Phosphoribosylglycinamide <=> Tetrahydrofolate + 5'-Phosphoribosyl-N-formylglycinamide (R04325, EC 2.1.2.2). Catalysed by phosphoribosylglycinamide formyltransferase: PADG_07780.
Step 4: 5'-Phosphoribosyl-N-formylglycinamide => 2-(Formamido)-N1-(5'-phosphoribosyl)acetamidine. ATP + 5'-Phosphoribosyl-N-formylglycinamide + L-Glutamine + H2O <=> ADP + Orthophosphate + 2-(Formamido)-N1-(5'-phosphoribosyl)acetamidine + L-Glutamate (R04463, EC 6.3.5.3). Catalysed by phosphoribosylformylglycinamidine synthase: PADG_11972.
Step 5: 2-(Formamido)-N1-(5'-phosphoribosyl)acetamidine => Aminoimidazole ribotide. ATP + 2-(Formamido)-N1-(5'-phosphoribosyl)acetamidine <=> ADP + Orthophosphate + Aminoimidazole ribotide (R04208, EC 6.3.3.1). Catalysed by phosphoribosylamine--glycine ligase / phosphoribosylformylglycinamidine cyclo-ligase: PADG_06297.
Step 6: Aminoimidazole ribotide => 5-Carboxyamino-1-(5-phospho-D-ribosyl)imidazole. Reaction R07404. No gene is listed for this step.
Step 7: 5-Carboxyamino-1-(5-phospho-D-ribosyl)imidazole <=> 1-(5-Phospho-D-ribosyl)-5-amino-4-imidazolecarboxylate. Reaction R07405. No gene is listed for this step.
Alternative to steps 6-7: Aminoimidazole ribotide <=> 1-(5-Phospho-D-ribosyl)-5-amino-4-imidazolecarboxylate. 1-(5-Phospho-D-ribosyl)-5-amino-4-imidazolecarboxylate <=> Aminoimidazole ribotide + CO2 (R04209, EC 4.1.1.21). Catalysed by phosphoribosylaminoimidazole carboxylase: PADG_12229.
Step 8: 1-(5-Phospho-D-ribosyl)-5-amino-4-imidazolecarboxylate <=> 1-(5'-Phosphoribosyl)-5-amino-4-(N-succinocarboxamide)-imidazole. ATP + 1-(5-Phospho-D-ribosyl)-5-amino-4-imidazolecarboxylate + L-Aspartate <=> ADP + Orthophosphate + 1-(5'-Phosphoribosyl)-5-amino-4-(N-succinocarboxamide)-imidazole (R04591, EC 6.3.2.6). Catalysed by phosphoribosylaminoimidazole-succinocarboxamide synthase: PADG_06112.
Step 9: 1-(5'-Phosphoribosyl)-5-amino-4-(N-succinocarboxamide)-imidazole <=> 1-(5'-Phosphoribosyl)-5-amino-4-imidazolecarboxamide. 1-(5'-Phosphoribosyl)-5-amino-4-(N-succinocarboxamide)-imidazole <=> Fumarate + 1-(5'-Phosphoribosyl)-5-amino-4-imidazolecarboxamide (R04559, EC 4.3.2.2). Catalysed by adenylosuccinate lyase: PADG_04828.
Step 10: 1-(5'-Phosphoribosyl)-5-amino-4-imidazolecarboxamide => 1-(5'-Phosphoribosyl)-5-formamido-4-imidazolecarboxamide. 10-Formyltetrahydrofolate + 1-(5'-Phosphoribosyl)-5-amino-4-imidazolecarboxamide <=> Tetrahydrofolate + 1-(5'-Phosphoribosyl)-5-formamido-4-imidazolecarboxamide (R04560, EC 2.1.2.3). Catalysed by phosphoribosylaminoimidazolecarboxamide formyltransferase / IMP cyclohydrolase: PADG_04099.
Step 11: 1-(5'-Phosphoribosyl)-5-formamido-4-imidazolecarboxamide <=> IMP. IMP + H2O <=> 1-(5'-Phosphoribosyl)-5-formamido-4-imidazolecarboxamide (R01127, EC 3.5.4.10). Catalysed by phosphoribosylaminoimidazolecarboxamide formyltransferase / IMP cyclohydrolase: PADG_04099.

[Reaction sequence 2 (genes listed for only part of it)]
Step 1: AMP => IMP. AMP + H2O <=> IMP + Ammonia (R00181, EC 3.5.4.6). Catalysed by AMP deaminase: PADG_00009.
Step 2: IMP => Inosine. IMP + H2O <=> Inosine + Orthophosphate (R01126, EC 3.1.3.99, 3.1.3.-). Catalysed by IMP and pyridine-specific 5'-nucleotidase: PADG_00190.
Step 3: From the substrate of step 1: AMP => Adenosine. Reaction R00183. No gene is listed for this step.
Step 4: Adenosine => Inosine. Adenosine + H2O <=> Inosine + Ammonia (R01560, EC 3.5.4.4). Catalysed by adenosine deaminase CECR1: PADG_01206, PADG_04826, PADG_07556.
Step 5: Inosine <=> Hypoxanthine. Inosine + Orthophosphate <=> Hypoxanthine + alpha-D-Ribose 1-phosphate (R01863, EC 2.4.2.1). Catalysed by purine-nucleoside phosphorylase: PADG_08066.
Step 6: Hypoxanthine => Xanthine. Hypoxanthine + NAD+ + H2O <=> Xanthine + NADH + H+ (R01768, EC 1.17.1.4). Catalysed by xanthine dehydrogenase/oxidase: PADG_06197, PADG_01660. Alternatively: Hypoxanthine + Oxygen + H2O <=> Xanthine + Hydrogen peroxide (R01769, EC 1.17.3.2). Catalysed by xanthine dehydrogenase/oxidase: PADG_06197, PADG_01660.
Step 7: Xanthine => Urate. Xanthine + NAD+ + H2O <=> Urate + NADH + H+ (R02103, EC 1.17.1.4). Catalysed by xanthine dehydrogenase/oxidase: PADG_06197, PADG_01660. Alternatively: Xanthine + H2O + Oxygen <=> Urate + Hydrogen peroxide (R02107, EC 1.17.3.2). Catalysed by xanthine dehydrogenase/oxidase: PADG_06197, PADG_01660.

[Reaction sequence 3]
Step 1: IMP => N6-(1,2-Dicarboxyethyl)-AMP. GTP + IMP + L-Aspartate <=> GDP + Orthophosphate + N6-(1,2-Dicarboxyethyl)-AMP (R01135, EC 6.3.4.4). Catalysed by adenylosuccinate synthase: PADG_00832.
Step 2: N6-(1,2-Dicarboxyethyl)-AMP => AMP. N6-(1,2-Dicarboxyethyl)-AMP <=> Fumarate + AMP (R01083, EC 4.3.2.2). Catalysed by adenylosuccinate lyase: PADG_04828.
Step 3: AMP <=> ADP. ATP + AMP <=> 2 ADP (R00127, EC 2.7.4.3). Catalysed by adenylate kinase: PADG_08098; adenylate kinase: PADG_05890. Alternatively: Nucleoside triphosphate + AMP <=> NDP + ADP (R00333, EC 2.7.4.10). Catalysed by nucleoside-triphosphate--adenylate kinase: PADG_07806.
Step 4: ADP <=> ATP. ATP + NDP <=> ADP + Nucleoside triphosphate (R00331, EC 2.7.4.6). Catalysed by nucleoside-diphosphate kinase: PADG_07524.

[Reaction sequence 4]
Step 1: IMP => Xanthosine 5'-phosphate. IMP + NAD+ + H2O <=> Xanthosine 5'-phosphate + NADH + H+ (R01130, EC 1.1.1.205). Catalysed by IMP dehydrogenase: PADG_07585.
Step 2: Xanthosine 5'-phosphate => GMP. ATP + Xanthosine 5'-phosphate + Ammonia <=> AMP + Diphosphate + GMP (R01230, EC 6.3.5.2). Catalysed by GMP synthase (glutamine-hydrolysing): PADG_06585. Alternatively: ATP + Xanthosine 5'-phosphate + L-Glutamine + H2O <=> AMP + Diphosphate + GMP + L-Glutamate (R01231, EC 6.3.5.2). Catalysed by GMP synthase (glutamine-hydrolysing): PADG_06585.
Step 3: GMP <=> GDP. ATP + GMP <=> ADP + GDP (R00332, EC 2.7.4.8). Catalysed by guanylate kinase: PADG_11417.
Step 4: GDP <=> GTP. ATP + GDP <=> ADP + GTP (R00330, EC 2.7.4.6). Catalysed by nucleoside-diphosphate kinase: PADG_07524.

[Reaction sequence 5]
Step 1: ADP => dADP. dADP + Thioredoxin disulfide + H2O <=> Thioredoxin + ADP (R02017, EC 1.17.4.1). Catalysed by ribonucleoside-diphosphate reductase subunit M1: PADG_04510; ribonucleoside-diphosphate reductase subunit M2: PADG_05643.
Step 2: dADP <=> dATP. ATP + dADP <=> ADP + dATP (R01137, EC 2.7.4.6). Catalysed by nucleoside-diphosphate kinase: PADG_07524.
Step 3: New starting compound: GDP => dGDP. dGDP + Thioredoxin disulfide + H2O <=> GDP + Thioredoxin (R02019, EC 1.17.4.1). Catalysed by ribonucleoside-diphosphate reductase subunit M1: PADG_04510; ribonucleoside-diphosphate reductase subunit M2: PADG_05643.
Step 4: dGDP <=> dGTP. ATP + dGDP <=> ADP + dGTP (R01857, EC 2.7.4.6). Catalysed by nucleoside-diphosphate kinase: PADG_07524.
Step 5: New starting compound: CDP => dCDP. dCDP + Thioredoxin disulfide + H2O <=> Thioredoxin + CDP (R02024, EC 1.17.4.1). Catalysed by ribonucleoside-diphosphate reductase subunit M1: PADG_04510; ribonucleoside-diphosphate reductase subunit M2: PADG_05643.
Step 6: dCDP => dCTP. ATP + dCDP <=> ADP + dCTP (R02326, EC 2.7.4.6). Catalysed by nucleoside-diphosphate kinase: PADG_07524.
Step 7: New starting compound: UDP => dUDP. dUDP + Thioredoxin disulfide + H2O <=> Thioredoxin + UDP (R02018, EC 1.17.4.1). Catalysed by ribonucleoside-diphosphate reductase subunit M1: PADG_04510; ribonucleoside-diphosphate reductase subunit M2: PADG_05643.
Step 8: dUDP => dUTP. ATP + dUDP <=> ADP + dUTP (R02331, EC 2.7.4.6). Catalysed by nucleoside-diphosphate kinase: PADG_07524.

[Reaction sequence 6 (genes listed for only part of it)]
Step 1: Xanthine => Urate. Reaction R02103 (PADG_06197, PADG_01660), as in step 7 of reaction sequence 2. Alternatively: Reaction R02107 (PADG_06197, PADG_01660), as in step 7 of reaction sequence 2.
Step 2: Urate => 5-Hydroxyisourate. Urate + Oxygen + H2O <=> 5-Hydroxyisourate + Hydrogen peroxide (R02106, EC 1.7.3.3). Catalysed by urate oxidase: PADG_00331.
Step 3: 5-Hydroxyisourate => 5-Hydroxy-2-oxo-4-ureido-2,5-dihydro-1H-imidazole-5-carboxylate. 5-Hydroxyisourate + H2O <=> 5-Hydroxy-2-oxo-4-ureido-2,5-dihydro-1H-imidazole-5-carboxylate (R06601, EC 3.5.2.17). Catalysed by 5-hydroxyisourate hydrolase: PADG_00621.
Step 4: 5-Hydroxy-2-oxo-4-ureido-2,5-dihydro-1H-imidazole-5-carboxylate => (S)-Allantoin. Reaction R06604. No gene is listed for this step.
Step 5: (S)-Allantoin <=> Allantoate. (S)-Allantoin + H2O <=> Allantoate (R02425, EC 3.5.2.5). Catalysed by allantoinase: PADG_05126.
Step 6: Allantoate <=> Urea. Allantoate + H2O <=> (S)-Ureidoglycolate + Urea (R02422, EC 3.5.3.4). Catalysed by allantoicase: PADG_00906.

[Reaction sequence 7 (genes listed for only part of it)]
Step 1: GMP => Guanosine. Reaction R01227. No gene is listed for this step.
Step 2: Guanosine <=> Guanine. Guanosine + Orthophosphate <=> Guanine + alpha-D-Ribose 1-phosphate (R02147, EC 2.4.2.1). Catalysed by purine-nucleoside phosphorylase: PADG_08066.
Step 3: Guanine => Xanthine. Guanine + H2O <=> Xanthine + Ammonia (R01676, EC 3.5.4.3). Catalysed by guanine deaminase: PADG_00209.
Step 4: Xanthine => Urate. Reaction R02103 (PADG_06197, PADG_01660), as in step 7 of reaction sequence 2. Alternatively: Reaction R02107 (PADG_06197, PADG_01660), as in step 7 of reaction sequence 2.

[Further reactions]
D-Ribose 5-phosphate => 5-Phospho-alpha-D-ribose 1-diphosphate. ATP + D-Ribose 5-phosphate <=> AMP + 5-Phospho-alpha-D-ribose 1-diphosphate (R01049, EC 2.7.6.1). Catalysed by ribose-phosphate pyrophosphokinase: PADG_00780, PADG_11296, PADG_07217.
1-(5'-Phosphoribosyl)-5-amino-4-imidazolecarboxamide <=> 5-Amino-4-imidazolecarboxyamide. 1-(5'-Phosphoribosyl)-5-amino-4-imidazolecarboxamide + Diphosphate <=> 5-Amino-4-imidazolecarboxyamide + 5-Phospho-alpha-D-ribose 1-diphosphate (R04378, EC 2.4.2.7). Catalysed by adenine phosphoribosyltransferase: PADG_04293.
Adenine <=> Deoxyadenosine. Deoxyadenosine + Orthophosphate <=> Adenine + 2-Deoxy-D-ribose 1-phosphate (R02557, EC 2.4.2.1). Catalysed by purine-nucleoside phosphorylase: PADG_08066.
dAMP <=> dADP. ATP + dAMP <=> ADP + dADP (R01547, EC 2.7.4.3). Catalysed by adenylate kinase: PADG_08098; adenylate kinase: PADG_05890.
dAMP <=> Deoxyadenosine. dAMP + H2O <=> Deoxyadenosine + Orthophosphate (R02088, EC 3.1.3.89). Catalysed by 5'-deoxynucleotidase: PADG_03244.
Deoxyadenosine => Deoxyinosine. Deoxyadenosine + H2O <=> Deoxyinosine + Ammonia (R02556, EC 3.5.4.4). Catalysed by adenosine deaminase CECR1: PADG_01206, PADG_04826, PADG_07556.
Deoxyinosine <=> Hypoxanthine. Deoxyinosine + Orthophosphate <=> Hypoxanthine + 2-Deoxy-D-ribose 1-phosphate (R02748, EC 2.4.2.1). Catalysed by purine-nucleoside phosphorylase: PADG_08066.
Adenine => 8-Hydroxyadenine. Adenine + NAD+ + H2O <=> 8-Hydroxyadenine + NADH + H+ (R12987, EC 1.17.1.4). Catalysed by xanthine dehydrogenase/oxidase: PADG_06197, PADG_01660.
8-Hydroxyadenine => 2,8-Dihydroxyadenine. 8-Hydroxyadenine + NAD+ + H2O <=> 2,8-Dihydroxyadenine + NADH + H+ (R12988, EC 1.17.1.4). Catalysed by xanthine dehydrogenase/oxidase: PADG_06197, PADG_01660.
8-Hydroxyadenine => 2,8-Dihydroxyadenine. 8-Hydroxyadenine + H2O + Oxygen <=> 2,8-Dihydroxyadenine + Hydrogen peroxide (R12990, EC 1.17.3.2). Catalysed by xanthine dehydrogenase/oxidase: PADG_06197, PADG_01660.
Adenine => 8-Hydroxyadenine. Adenine + H2O + Oxygen <=> 8-Hydroxyadenine + Hydrogen peroxide (R12989, EC 1.17.3.2). Catalysed by xanthine dehydrogenase/oxidase: PADG_06197, PADG_01660.
AMP <=> Adenine. AMP + Diphosphate <=> Adenine + 5-Phospho-alpha-D-ribose 1-diphosphate (R00190, EC 2.4.2.7). Catalysed by adenine phosphoribosyltransferase: PADG_04293.
Adenosine <=> AMP. ATP + Adenosine <=> ADP + AMP (R00185, EC 2.7.1.20). Catalysed by adenosine kinase: PADG_02246.
Adenosine <=> Adenine. Adenosine + Orthophosphate <=> Adenine + alpha-D-Ribose 1-phosphate (R01561, EC 2.4.2.1). Catalysed by purine-nucleoside phosphorylase: PADG_08066.
Xanthosine <=> Xanthine. Xanthosine + Orthophosphate <=> Xanthine + alpha-D-Ribose 1-phosphate (R02297, EC 2.4.2.1). Catalysed by purine-nucleoside phosphorylase: PADG_08066.
(S)-Ureidoglycolate <=> Urea + Glyoxylate. (S)-Ureidoglycolate <=> Glyoxylate + Urea (R00776, EC 4.3.2.3). Catalysed by ureidoglycolate lyase: PADG_02493.
Urea => HCO3- + Ammonia. Urea + 2 H2O <=> HCO3- + 2 Ammonia (R13420, EC 3.5.1.5). Catalysed by urease: PADG_03871.
ADP => AMP. ADP + H2O <=> AMP + Orthophosphate (R00122, EC 3.6.1.5). Catalysed by Golgi apyrase: PADG_05467.
ADP => P1,P4-Bis(5'-adenosyl)tetraphosphate. ADP + ATP <=> Orthophosphate + P1,P4-Bis(5'-adenosyl)tetraphosphate (R00126, EC 2.7.7.53). Catalysed by sulfate adenylyltransferase (ADP) / ATP adenylyltransferase: PADG_02518.
ATP => ADP. ATP + H2O <=> ADP + Orthophosphate (R00086, EC 3.6.1.5). Catalysed by Golgi apyrase: PADG_05467.
ATP => 3',5'-Cyclic AMP. ATP <=> 3',5'-Cyclic AMP + Diphosphate (R00089, EC 4.6.1.1). Catalysed by adenylate cyclase: PADG_03688.
GDP => GMP. GDP + H2O <=> GMP + Orthophosphate (R00328, EC 3.6.1.5). Catalysed by Golgi apyrase: PADG_05467.
dGTP => dGMP. dGTP + H2O <=> dGMP + Diphosphate (R01855, EC 3.6.1.-). Catalysed by XTP/dITP diphosphohydrolase: PADG_05891.
dGMP <=> Deoxyguanosine. dGMP + H2O <=> Deoxyguanosine + Orthophosphate (R01968, EC 3.1.3.89). Catalysed by 5'-deoxynucleotidase: PADG_03244.
dGMP <=> dGDP. ATP + dGMP <=> ADP + dGDP (R02090, EC 2.7.4.8). Catalysed by guanylate kinase: PADG_11417.
N6-Succino-2-amino-2'-deoxyadenylate => dZMP. N6-Succino-2-amino-2'-deoxyadenylate <=> dZMP + Fumarate (R12851, EC 4.3.2.2). Catalysed by adenylosuccinate lyase: PADG_04828.
dZMP => dZDP. dZMP + ATP <=> dZDP + ADP (R12852, EC 2.7.4.8). Catalysed by guanylate kinase: PADG_11417.
dZDP => dZTP. dZDP + ATP <=> dZTP + ADP (R12853, EC 2.7.4.6). Catalysed by nucleoside-diphosphate kinase: PADG_07524.
Deoxyguanosine <=> Guanine. Deoxyguanosine + Orthophosphate <=> Guanine + 2-Deoxy-D-ribose 1-phosphate (R01969, EC 2.4.2.1). Catalysed by purine-nucleoside phosphorylase: PADG_08066.
GTP => GDP. GTP + H2O <=> GDP + Orthophosphate (R00335, EC 3.6.1.5). Catalysed by Golgi apyrase: PADG_05467.
Guanosine 3'-diphosphate 5'-triphosphate <=> Guanosine 3',5'-bis(diphosphate). Guanosine 3'-diphosphate 5'-triphosphate + H2O <=> Guanosine 3',5'-bis(diphosphate) + Orthophosphate (R03409, EC 3.6.1.11). Catalysed by exopolyphosphatase: PADG_07536.
GTP => 3',5'-Cyclic GMP. GTP <=> 3',5'-Cyclic GMP + Diphosphate (R00434, EC 4.6.1.1). Catalysed by adenylate cyclase: PADG_03688.
P1,P3-Bis(5'-adenosyl) triphosphate => ADP. P1,P3-Bis(5'-adenosyl) triphosphate + H2O <=> ADP + AMP (R00187, EC 3.6.1.29). Catalysed by bis(5'-adenosyl)-triphosphatase: PADG_03245.
ITP => IDP. ITP + H2O <=> IDP + Orthophosphate (R00719, EC 3.6.1.5). Catalysed by Golgi apyrase: PADG_05467.
IDP <=> ITP. ATP + IDP <=> ADP + ITP (R00722, EC 2.7.4.6). Catalysed by nucleoside-diphosphate kinase: PADG_07524.
ITP => IMP. ITP + H2O <=> IMP + Diphosphate (R00720, EC 3.6.1.66). Catalysed by XTP/dITP diphosphohydrolase: PADG_05891.
IDP => IMP. IDP + H2O <=> IMP + Orthophosphate (R00961, EC 3.6.1.5). Catalysed by Golgi apyrase: PADG_05467.
ADP-ribose => D-Ribose 5-phosphate. ADP-ribose + H2O <=> AMP + D-Ribose 5-phosphate (R01054, EC 3.6.1.13, 3.6.1.-). Catalysed by ADP-ribose diphosphatase: PADG_02183.
ADP-ribose => alpha-D-Ribose 1-phosphate. ADP-ribose + H2O <=> alpha-D-Ribose 1-phosphate + AMP (R01885, EC 3.6.1.21). Catalysed by ADP-sugar diphosphatase: PADG_02184.
alpha-D-Ribose 1-phosphate <=> D-Ribose 5-phosphate (R01057, EC 5.4.2.2). Catalysed by phosphoglucomutase: PADG_11132, PADG_06493.
XTP => Xanthosine 5'-phosphate. XTP + H2O <=> Xanthosine 5'-phosphate + Diphosphate (R02720, EC 3.6.1.66). Catalysed by XTP/dITP diphosphohydrolase: PADG_05891.
dIDP <=> dITP. ATP + dIDP <=> ADP + dITP (R03530, EC 2.7.4.6). Catalysed by nucleoside-diphosphate kinase: PADG_07524.
dITP => 2'-Deoxyinosine 5'-phosphate. dITP + H2O <=> 2'-Deoxyinosine 5'-phosphate + Diphosphate (R03531, EC 3.6.1.66). Catalysed by XTP/dITP diphosphohydrolase: PADG_05891.
Sulfate => Adenylyl sulfate. ATP + Sulfate <=> Diphosphate + Adenylyl sulfate (R00529, EC 2.7.7.4). Catalysed by sulfate adenylyltransferase: PADG_06062.
Adenylyl sulfate => 3'-Phosphoadenylyl sulfate. ATP + Adenylyl sulfate <=> ADP + 3'-Phosphoadenylyl sulfate (R00509, EC 2.7.1.25). Catalysed by adenylylsulfate kinase: PADG_02913.
Adenylyl sulfate => P1,P4-Bis(5'-adenosyl)tetraphosphate. Adenylyl sulfate + ATP <=> Sulfate + P1,P4-Bis(5'-adenosyl)tetraphosphate (R01618, EC 2.7.7.53). Catalysed by sulfate adenylyltransferase (ADP) / ATP adenylyltransferase: PADG_02518.

Name of this pathway: Purine metabolism - Paracoccidioides brasiliensis
KEGG pathway pbn00230
Class: Metabolism > Nucleotide metabolism

[Modules complete in this genome]
De novo purine biosynthesis, PRPP + glutamine => IMP (M00048)
Adenine ribonucleotide biosynthesis, IMP => ADP,ATP (M00049)
Guanine ribonucleotide biosynthesis, IMP => GDP,GTP (M00050)
Deoxyribonucleotide biosynthesis, ADP/GDP/CDP/UDP => dATP/dGTP/dCTP/dUTP (M00053)
PRPP biosynthesis, ribose-5P => PRPP (M00005)
Adenine ribonucleotide degradation, AMP => Urate (M00958)
